L-tryptophan biosynthesis in Saccharomyces cerevisiae x Saccharomyces kudriavzevii VIN7

Class: Amino-acid biosynthesis. Proteins placed by automatic annotation (unreviewed entries).

Sub-pathway: L-tryptophan from chorismate
Step 3 of 5: phosphoribosylanthranilate isomerase (EC 5.3.1.24). Genes: VIN7_0744 (H0GDX8), VIN7_6134 (H0GSJ0)
  N-(5-phospho-beta-D-ribosyl)anthranilate = 1-(2-carboxyphenylamino)-1-deoxy-D-ribulose 5-phosphate [RHEA:21540]
Step 4 of 5: indole-3-glycerol-phosphate synthase (EC 4.1.1.48); anthranilate synthase (EC 4.1.3.27). Genes: VIN7_2818 (H0GJH6)
  1-(2-carboxyphenylamino)-1-deoxy-D-ribulose 5-phosphate + H(+) = (1S,2R)-1-C-(indol-3-yl)glycerol 3-phosphate + CO2 + H2O [RHEA:23476]
  chorismate + L-glutamine = anthranilate + pyruvate + L-glutamate + H(+) [RHEA:21732]
Step 5 of 5: tryptophan synthase (EC 4.2.1.20). Genes: VIN7_1781 (H0GGB8), VIN7_7145 (H0GUW0)
  (1S,2R)-1-C-(indol-3-yl)glycerol 3-phosphate + L-serine = D-glyceraldehyde 3-phosphate + L-tryptophan + H2O [RHEA:10532]

Not placed at a step:
Other members. Genes: VIN7_1376 (H0GF73), VIN7_6735 (H0GTZ0)
